Gut microbiome atlas model msp_1636: Methane metabolism
Organism: unclassified Prevotella (metagenomic species pangenome msp_1636)
4 reactions.
The model file names no subsystems; reactions are grouped by the subsystem or pathway that their identifiers have in BiGG, VMH, KEGG or MetaCyc, so a group may be only a fragment of its pathway.

- H2O + Formylmethanofuran ⇌ Formate + Methanofuran in the cytosol. rxn07849 (EC 1.2.99.5), no gene assigned.
- ATP + D-fructose-6-phosphate → ADP + D-fructose-1,6-bisphosphate in the cytosol. ATP:D-fructose-6-phosphate 1-phosphotransferase (EC 2.7.1.11), no gene assigned.
- H2O + D-fructose-1,6-bisphosphate → Phosphate + H+ + D-fructose-6-phosphate in the cytosol. D-Fructose-1,6-bisphosphate 1-phosphohydrolase (EC 3.1.3.11), no gene assigned.
- D-fructose-1,6-bisphosphate ⇌ Glycerone-phosphate + Glyceraldehyde3-phosphate in the cytosol. D-Fructose-1,6-bisphosphate D-glyceraldehyde-3-phosphate-lyase (EC 4.1.2.13), no gene assigned.